Campylobacter coli 2014D-0028
=============================

Carbohydrate-active enzymes of this genome, by CAZy family (locus or protein name [GenBank protein]).
Taxonomy ID: 195
Lineage: cellular organisms; Bacteria; Pseudomonadati; Campylobacterota; Epsilonproteobacteria; Campylobacterales; Campylobacteraceae; Campylobacter
Glycoside Hydrolases (GH) in 3 proteins; GlycosylTransferases (GT) in 24 proteins; Carbohydrate Esterases (CE) in 1 proteins; Carbohydrate-Binding Modules (CBM) in 1 proteins

GH23 (1): XJ49_003420 [QYH11026.1]
GH23+CBM50 (1): XJ49_004225 [QYH09704.1]
GH73 (1): XJ49_000160 [QYH10423.1]
GT2 (5): XJ49_000605 [QYH10508.1]; XJ49_000565 [QYH10500.1]; XJ49_000560 [QYH10499.1]; XJ49_002055 [QYH10780.1]; XJ49_002010 [QYH10771.1]
GT2+GT2 (1): XJ49_002020 [QYH10773.1]
GT4 (4): XJ49_002070 (PglA) [QYH10783.1]; XJ49_002060 [QYH10781.1]; XJ49_002050 [QYH10779.1]; XJ49_002015 [QYH10772.1]
GT8 (1): XJ49_002000 [QYH10769.1]
GT9 (2): XJ49_002005 (WaaF) [QYH10770.1]; XJ49_002030 (WaaC) [QYH10775.1]
GT19 (1): XJ49_005850 [QYH10007.1]
GT28 (1): XJ49_002485 (MurG) [QYH10860.1]
GT30 (1): XJ49_003995 (WaaA) [QYH09661.1]
GT51 (1): XJ49_004825 [QYH09816.1]
GT66 (1): XJ49_002065 [QYH10782.1]
GT107+GT107 (1): XJ49_000690 [QYH11126.1]
GT119 (2): XJ49_004550 [QYH09766.1]; XJ49_002490 (FtsW) [QYH10861.1]
GTnc (3): XJ49_000570 [QYH10501.1]; XJ49_000555 [QYH10498.1]; XJ49_001175 (PseG) [QYH10611.1]
CE11 (1): XJ49_006530 [QYH10132.1]